# Cell cycle organisation > mitosis and meiosis > metaphase to anaphase transition > Anaphase-Promoting Complex/Cyclosome (APC/C)-dependent ubiquitination

Organism: Oryza alta
Source: MapMan bin assignment (PLAZA 5.0)

Cell cycle organisation > mitosis and meiosis > metaphase to anaphase transition > Anaphase-Promoting Complex/Cyclosome (APC/C)-dependent ubiquitination > APC/C E3 ubiquitin protein ligase complex (22):
- GWHGAZTO001396
- GWHGAZTO002055
- GWHGAZTO015982
- GWHGAZTO021155
- GWHGAZTO022987
- GWHGAZTO030159
- GWHGAZTO030160
- GWHGAZTO032658
- GWHGAZTO032763
- GWHGAZTO033518
- GWHGAZTO034318
- GWHGAZTO036370
- GWHGAZTO037818
- GWHGAZTO039679
- GWHGAZTO067790
- GWHGAZTO071528
- GWHGAZTO072765
- GWHGAZTO073156
- GWHGAZTO079842
- GWHGAZTO081793
- GWHGAZTO085268
- GWHGAZTO088438

Cell cycle organisation > mitosis and meiosis > metaphase to anaphase transition > Anaphase-Promoting Complex/Cyclosome (APC/C)-dependent ubiquitination > E2 ubiquitin-conjugating protein (2):
GWHGAZTO040152 GWHGAZTO054409

Cell cycle organisation > mitosis and meiosis > metaphase to anaphase transition > Anaphase-Promoting Complex/Cyclosome (APC/C)-dependent ubiquitination > activator protein (FZR) (4):
- GWHGAZTO000229
- GWHGAZTO007163
- GWHGAZTO021868
- GWHGAZTO059474

Cell cycle organisation > mitosis and meiosis > metaphase to anaphase transition > Anaphase-Promoting Complex/Cyclosome (APC/C)-dependent ubiquitination > activator protein (CDC20) (5):
- GWHGAZTO020277
- GWHGAZTO031250
- GWHGAZTO043967
- GWHGAZTO071917
- GWHGAZTO080948

Cell cycle organisation > mitosis and meiosis > metaphase to anaphase transition > Anaphase-Promoting Complex/Cyclosome (APC/C)-dependent ubiquitination > regulatory protein (OSD1/UVI4) (4):
GWHGAZTO030062, GWHGAZTO079741, GWHGAZTO019281, GWHGAZTO070895

Identifier: 13.3.3.1
Parent bin: Cell cycle organisation > mitosis and meiosis > metaphase to anaphase transition
Child terms with annotated genes: Cell cycle organisation > mitosis and meiosis > metaphase to anaphase transition > Anaphase-Promoting Complex/Cyclosome (APC/C)-dependent ubiquitination > APC/C E3 ubiquitin protein ligase complex (22); Cell cycle organisation > mitosis and meiosis > metaphase to anaphase transition > Anaphase-Promoting Complex/Cyclosome (APC/C)-dependent ubiquitination > E2 ubiquitin-conjugating protein (2); Cell cycle organisation > mitosis and meiosis > metaphase to anaphase transition > Anaphase-Promoting Complex/Cyclosome (APC/C)-dependent ubiquitination > activator protein (FZR) (4); Cell cycle organisation > mitosis and meiosis > metaphase to anaphase transition > Anaphase-Promoting Complex/Cyclosome (APC/C)-dependent ubiquitination > activator protein (CDC20) (5); Cell cycle organisation > mitosis and meiosis > metaphase to anaphase transition > Anaphase-Promoting Complex/Cyclosome (APC/C)-dependent ubiquitination > regulatory protein (OSD1/UVI4) (4)
